Organism: Strongylocentrotus purpuratus. Proteins placed by automatic annotation (unreviewed entries).

Sub-pathway: (R)-lactate from methylglyoxal
Step 1 of 2: lactoylglutathione lyase (EC 4.4.1.5). Genes: LOC577630 (A0A7M7PQ95), LOC577572 (A0A7M7RC49)
  (R)-S-lactoylglutathione = methylglyoxal + glutathione [RHEA:19069]

Pathway: methylglyoxal degradation (secondary metabolite metabolism) in Strongylocentrotus purpuratus.
